Organism: Helianthus annuus
Source: SunflowerCyc enzyme list, placed on PMN pathways by enzyme name (computationally predicted pathway/genome database)

Reactions in order:
1. pyruvate + hydrogen carbonate + ATP => H+ + oxaloacetate + ADP + phosphate (EC 6.4.1.1)
   enzyme: pyruvate carboxylase, encoded by HanXRQChr14g0458781
2. (S)-malate + NAD+ <=> oxaloacetate + NADH + H+ (EC 1.1.1.37)
   enzyme: malate dehydrogenase, encoded by HanXRQChr16g0519291, HanXRQChr16g0500961, HanXRQChr16g0509531, HanXRQChr04g0095881, HanXRQChr04g0099471, HanXRQChr04g0099401, HanXRQChr09g0275721, HanXRQChr09g0270821, HanXRQChr05g0138441, HanXRQChr13g0421951, HanXRQChr13g0410501, HanXRQChr13g0402171, HanXRQChr12g0373491, HanXRQChr12g0368891, HanXRQChr12g0358151, HanXRQChr12g0377171, HanXRQChr14g0445181, HanXRQChr17g0555251, HanXRQChr17g0563231, HanXRQChr03g0091431, HanXRQChr02g0043601, HanXRQChr02g0032241, HanXRQChr08g0218231, HanXRQChr08g0234441, HanXRQChr10g0304821
3. oxaloacetate + GTP <=> CO2 + phosphoenolpyruvate + GDP (EC 4.1.1.32)
   enzyme: phosphoenolpyruvate carboxykinase (GTP), encoded by HanXRQChr05g0163651, HanXRQChr14g0447051
4. phosphoenolpyruvate + H2O <=> 2-phospho-D-glycerate (EC 4.2.1.11)
   enzyme: enolase, encoded by HanXRQChr16g0512701, HanXRQChr04g0117961, HanXRQChr09g0243361, HanXRQChr09g0267421, HanXRQChr05g0135571, HanXRQChr05g0157781, HanXRQChr05g0144751, HanXRQChr01g0012511, HanXRQChr01g0028341, HanXRQChr06g0181591, HanXRQChr02g0040111, HanXRQChr11g0351111
5. 2-phospho-D-glycerate <=> 3-phospho-D-glycerate (EC 5.4.2.11)
   enzyme: phosphoglycerate mutase, encoded by HanXRQChr04g0112961, HanXRQChr05g0162211, HanXRQChr12g0379791, HanXRQChr14g0459061, HanXRQChr08g0227731
6. 3-phospho-D-glycerate + ATP <=> 3-phospho-D-glyceroyl phosphate + ADP (EC 2.7.2.3)
   enzyme: phosphoglycerate kinase, encoded by HanXRQChr05g0160531, HanXRQChr13g0408831, HanXRQChr02g0053411, HanXRQChr11g0335611
7. H+ + 3-phospho-D-glyceroyl phosphate + NADH <=> D-glyceraldehyde 3-phosphate + phosphate + NAD+ (EC 1.2.1.12)
   enzyme: glyceraldehyde-3-phosphate dehydrogenase, encoded by HanXRQChr16g0497871, HanXRQChr07g0206871, HanXRQChr09g0247191, HanXRQChr09g0272941, HanXRQChr05g0144801, HanXRQChr05g0141611, HanXRQChr13g0422751, HanXRQChr13g0390971, HanXRQChr12g0372271, HanXRQChr17g0562941, HanXRQChr17g0549561, HanXRQChr17g0540201, HanXRQChr17g0559241, HanXRQChr03g0066571, HanXRQChr03g0066871, HanXRQChr03g0079671, HanXRQChr03g0088231, HanXRQChr15g0490921, HanXRQChr15g0487051, HanXRQChr15g0492501, HanXRQChr15g0475141, HanXRQChr11g0321921, HanXRQChr11g0335661, HanXRQChr11g0327561, HanXRQChr11g0335651, HanXRQChr08g0207371, HanXRQChr10g0277961, HanXRQChr10g0296431
8. D-glyceraldehyde 3-phosphate <=> glycerone phosphate (EC 5.3.1.1)
   enzyme: triose-phosphate isomerase, encoded by HanXRQChr13g0389071, HanXRQChr14g0428971, HanXRQChr17g0556391, HanXRQChr06g0184891, HanXRQChr02g0040031, HanXRQChr08g0215681
9. glycerone phosphate + D-glyceraldehyde 3-phosphate <=> β-D-fructofuranose 1,6-bisphosphate (EC 4.1.2.13)
   enzyme: fructose-bisphosphate aldolase, encoded by HanXRQChr16g0529531, HanXRQChr16g0531101, HanXRQChr13g0414711, HanXRQChr13g0402651, HanXRQChr14g0432581, HanXRQChr14g0441641, HanXRQChr01g0028911, HanXRQChr17g0549641, HanXRQChr17g0567101, HanXRQChr15g0488011, HanXRQChr15g0482861, HanXRQChr15g0482871
   follows step 7
10. β-D-fructofuranose 1,6-bisphosphate + H2O => β-D-fructofuranose 6-phosphate + phosphate (EC 3.1.3.11; location: periplasm (sensu Gram-negative Bacteria), cytosol)
   enzyme: fructose-1,6-bisphosphatase, encoded by HanXRQChr04g0124671, HanXRQChr09g0246301, HanXRQChr09g0259651, HanXRQChr05g0161541, HanXRQChr13g0418561, HanXRQChr01g0003321, HanXRQChr06g0176631, HanXRQChr10g0279051
11. β-D-fructofuranose 6-phosphate <=> α-D-glucose 6-phosphate (EC 5.3.1.9)
   enzyme: glucose-6-phosphate isomerase, encoded by HanXRQChr09g0268611, HanXRQChr09g0250891
12. D-glucopyranose 6-phosphate + H2O => D-glucopyranose + phosphate (EC 3.1.3.58, 3.1.3.9; location: periplasm (sensu Gram-negative Bacteria))
   enzyme: glucose-6-phosphate phosphatase, encoded by HanXRQChr05g0156121

Genes (106): HanXRQChr14g0458781, HanXRQChr16g0519291, HanXRQChr16g0500961, HanXRQChr16g0509531, HanXRQChr04g0095881, HanXRQChr04g0099471, HanXRQChr04g0099401, HanXRQChr09g0275721, HanXRQChr09g0270821, HanXRQChr05g0138441, HanXRQChr13g0421951, HanXRQChr13g0410501, HanXRQChr13g0402171, HanXRQChr12g0373491, HanXRQChr12g0368891, HanXRQChr12g0358151, HanXRQChr12g0377171, HanXRQChr14g0445181, HanXRQChr17g0555251, HanXRQChr17g0563231, HanXRQChr03g0091431, HanXRQChr02g0043601, HanXRQChr02g0032241, HanXRQChr08g0218231, HanXRQChr08g0234441, HanXRQChr10g0304821, HanXRQChr05g0163651, HanXRQChr14g0447051, HanXRQChr16g0512701, HanXRQChr04g0117961, HanXRQChr09g0243361, HanXRQChr09g0267421, HanXRQChr05g0135571, HanXRQChr05g0157781, HanXRQChr05g0144751, HanXRQChr01g0012511, HanXRQChr01g0028341, HanXRQChr06g0181591, HanXRQChr02g0040111, HanXRQChr11g0351111, HanXRQChr04g0112961, HanXRQChr05g0162211, HanXRQChr12g0379791, HanXRQChr14g0459061, HanXRQChr08g0227731, HanXRQChr05g0160531, HanXRQChr13g0408831, HanXRQChr02g0053411, HanXRQChr11g0335611, HanXRQChr16g0497871, HanXRQChr07g0206871, HanXRQChr09g0247191, HanXRQChr09g0272941, HanXRQChr05g0144801, HanXRQChr05g0141611, HanXRQChr13g0422751, HanXRQChr13g0390971, HanXRQChr12g0372271, HanXRQChr17g0562941, HanXRQChr17g0549561, HanXRQChr17g0540201, HanXRQChr17g0559241, HanXRQChr03g0066571, HanXRQChr03g0066871, HanXRQChr03g0079671, HanXRQChr03g0088231, HanXRQChr15g0490921, HanXRQChr15g0487051, HanXRQChr15g0492501, HanXRQChr15g0475141, HanXRQChr11g0321921, HanXRQChr11g0335661, HanXRQChr11g0327561, HanXRQChr11g0335651, HanXRQChr08g0207371, HanXRQChr10g0277961, HanXRQChr10g0296431, HanXRQChr13g0389071, HanXRQChr14g0428971, HanXRQChr17g0556391, HanXRQChr06g0184891, HanXRQChr02g0040031, HanXRQChr08g0215681, HanXRQChr16g0529531, HanXRQChr16g0531101, HanXRQChr13g0414711, HanXRQChr13g0402651, HanXRQChr14g0432581, HanXRQChr14g0441641, HanXRQChr01g0028911, HanXRQChr17g0549641, HanXRQChr17g0567101, HanXRQChr15g0488011, HanXRQChr15g0482861, HanXRQChr15g0482871, HanXRQChr04g0124671, HanXRQChr09g0246301, HanXRQChr09g0259651, HanXRQChr05g0161541, HanXRQChr13g0418561, HanXRQChr01g0003321, HanXRQChr06g0176631, HanXRQChr10g0279051, HanXRQChr09g0268611, HanXRQChr09g0250891, HanXRQChr05g0156121

Pathway name: gluconeogenesis III

Identifier: PWY66-399
Pathway class: Gluconeogenesis
Linked pathways: pyruvate -> L-alanine + 2-oxoglutarate <=> pyruvate + L-glutamate -> (S)-lactate + NAD+ <=> pyruvate + NADH + H+; D-glucopyranose 6-phosphate -> glycogen biosynthesis
Expected taxonomic range: Metazoa
Evidence in the reference record: experimental
References: PMID 11544610, 10448530

Summary (from the reference record of this pathway):
General Background

Blood glucose levels in mammals are maintained during fasting by utilization of liver glycogen stores. When this reserve is depleted, glucose must be generated from non-sugar carbon substrates in the process known as gluconeogenesis. Most of the reactions in the process are the exact reversal of glycolysis reactions. However, the three reactions of glycolysis catalyzed by glucokinase/hexokinase, phosphofructokinase and pyruvate kinase that occur with a free energy change are circumvented during gluconeogenesis by using different enzymes.

Gluconeogenesis in mammals is perfomed primarily in the liver and to a lesser extent in the kidney cortex and intestine. The pathway is considered to start with pyruvate. The liver utilizes mainly lactate (EC 1.1.1.27) and alanine (EC 2.6.1.2) as the pyruvate source [PMID 458501]. Glycerol can also function as a gluconeogenic precursor, entering the pathway at the level of dihydroxyacetone phosphate (EC 2.7.1.30 and EC 1.1.1.8).

Lactate is formed in skeletal muscle cells during anaerobic glycolysis [PMID 14960150]. It is converted to pyruvate by lactate dehydrogenase. The conversion of glucose to lactate and back to glucose is referred to as the Cori cycle [PMID 5355347, 10484349].

In humans, gluconeogenesis occurs during periods of fasting or rigorous exercise. As carbohydrates are limited under these circumstances, it is often associated with ketosis. Hepatic gluconeogenesis is tightly regulated by the opposing actions of insulin and glucagon [PMID 19450513].

About this Pathway

In mammals gluconeogenesis is initiated in the mitochondria with the carboxylation of pyruvate to form oxaloacetate. This reaction is catalyzed by pyruvate carboxylase and requires 1 molecule of ATP [PMID 13840551]. The enzyme is stimulated by high levels of acetyl coA produced by β oxidation of fatty acids and inhibited by high levels of ADP [PMID 9597748].

Most of the remaining steps of gluconeogenesis occur in the cytosol. Since oxaloacetate cannot leave the mitochondria, two enzymes, mitochondrial malate dehydrogenase and cytosolic malate dehydrogenase, form part of a shuttle to transport oxaloacetate from the mitochondria to the cytosol. Oxaloacetate is first reduced to malate in an NADH-dependent reaction catalyzed by mitochondrial malate dehydrogenase. Malate is transported into the cytosol and oxidized back to oxaloacetate by cytosolic malate dehydrogenase [PMID 6849808].

The cytosolic phosphoenolpyruvate decarboxylase decarboxylates and phosphorylates oxaloacetate to form phosphoenolpyruvate at the expense of 1 mole of GTP [PMID 6304730]. The next steps are akin to reverse glycolysis, with the exception of the rate limiting step of gluconeogenesis, the conversion of fructose-1,6-bisphosphate to fructose-6-phosphate, which is catalyzed by the gluconeogenic enzyme fructose-1,6-bisphosphatase [PMID 8387495].

The final step of gluconeogenesis occurs in the lumen of the endoplasmic reticulum, where glucose-6-phosphate is hydrolyzed to glucose by glucose-6-phosphatase [PMID 12093795]. Glucose transporters in the endoplasmic reticulum membrane then shuttle glucose into the cytoplasm [PMID 8211187]. Since many tissues (for example, skeletal muscle) lack glucose-6-phosphatase, in these tissues gluconeogenesis is utilized for the synthesis of glycogen rather than free glucose.
